Molybdopterin biosynthesis in Trichophyton equinum CBS 127.97

Class: Cofactor biosynthesis. Proteins placed by automatic annotation (unreviewed entries).

Member: molybdopterin synthase (EC 2.8.1.12). Genes: cnxH (TEQG_01771, F2PLD6)
  2 [molybdopterin-synthase sulfur-carrier protein]-C-terminal-Gly-aminoethanethioate + cyclic pyranopterin phosphate + H2O = molybdopterin + 2 [molybdopterin-synthase sulfur-carrier protein]-C-terminal Gly-Gly + 2 H(+) [RHEA:26333]
Member: molybdopterin molybdotransferase (EC 2.10.1.1); molybdopterin adenylyltransferase (EC 2.7.7.75). Genes: TEQG_00366 (F2PHE5)
  adenylyl-molybdopterin + molybdate = Mo-molybdopterin + AMP + H(+) [RHEA:35047]
  molybdopterin + ATP + H(+) = adenylyl-molybdopterin + diphosphate [RHEA:31331]
Member: molybdopterin-synthase adenylyltransferase (EC 2.7.7.80); molybdopterin synthase sulfurtransferase (EC 2.8.1.11). Genes: uba4 (TEQG_00527, F2PHR4)
  [molybdopterin-synthase sulfur-carrier protein]-C-terminal Gly-Gly + ATP + H(+) = [molybdopterin-synthase sulfur-carrier protein]-C-terminal Gly-Gly-AMP + diphosphate [RHEA:43616]
  [molybdopterin-synthase sulfur-carrier protein]-C-terminal Gly-Gly-AMP + S-sulfanyl-L-cysteinyl-[cysteine desulfurase] + AH2 = [molybdopterin-synthase sulfur-carrier protein]-C-terminal-Gly-aminoethanethioate + L-cysteinyl-[cysteine desulfurase] + A + AMP + 2 H(+) [RHEA:48612]
Member: cyclic pyranopterin monophosphate synthase (EC 4.6.1.17); GTP 3',8-cyclase (EC 4.1.99.22). Genes: TEQG_07289 (F2Q2E7)
  (8S)-3',8-cyclo-7,8-dihydroguanosine 5'-triphosphate = cyclic pyranopterin phosphate + diphosphate [RHEA:49580]
  GTP + AH2 + S-adenosyl-L-methionine = (8S)-3',8-cyclo-7,8-dihydroguanosine 5'-triphosphate + 5'-deoxyadenosine + L-methionine + A + H(+) [RHEA:49576]
Other members. Genes: cnxG (TEQG_08585, F2PIC2)
